Acetyl-CoA biosynthesis in Roseateles toxinivorans

Class: Metabolic intermediate biosynthesis. Proteins placed by automatic annotation (unreviewed entries).

Sub-pathway: acetyl-CoA from acetate
Step 1 of 2: acetate kinase (EC 2.7.2.1). Genes: ackA (DES47_10167, A0A4R6QRT4)
  acetate + ATP = acetyl phosphate + ADP [RHEA:11352]
